Transport in Prevotella copri 2 (metagenomic species pangenome msp_0224)
Subsystem of Gut microbiome atlas model msp_0224, a genome-scale metabolic model of Prevotella copri 2 (metagenomic species pangenome msp_0224). It holds 175 reactions.
The model file names no subsystems; reactions are grouped by the subsystem or pathway that their identifiers have in BiGG, VMH, KEGG or MetaCyc, so a group may be only a fragment of its pathway.

- 2 Cytochrome c2+ [cytosol] + 2 H+ [extracellular] + H2O2 [extracellular] → 2 Cytochrome c3+ [cytosol] + 2 H2O [extracellular]. cytochrome-c peroxidase (EC 1.11.1.5), no gene assigned.
- 0.5 O2 [cytosol] + 4 H+ [cytosol] + 2 Cytochrome c2+ [cytosol] → H2O [cytosol] + 2 Cytochrome c3+ [cytosol] + 2 H+ [extracellularC]. cytochrome-c oxidase (2 protons translocated) (EC 1.9.3.1), no gene assigned.
- Cl- [boundary] ⇌ Cl- [cytosol]. t_Cl, no gene assigned.
- Sulfate [boundary] ⇌ Sulfate [cytosol]. t_Sulfate, no gene assigned.
- Cu2+ [boundary] ⇌ Cu2+ [cytosol]. t_Cu2+, no gene assigned.
- Mg [boundary] ⇌ Mg [cytosol]. t_Mg, no gene assigned.
- Ca2+ [boundary] ⇌ Ca2+ [cytosol]. t_Ca2+, no gene assigned.
- NH3 [boundary] ⇌ NH3 [cytosol]. t_NH3, no gene assigned.
- H2O [boundary] ⇌ H2O [cytosol]. t_H2O, no gene assigned.
- Biomass [boundary] ⇌ Biomass [cytosol]. t_Biomass, no gene assigned.
- Butyrate [boundary] ⇌ Butyrate [cytosol]. t_Butyrate, no gene assigned.
- D-Lactate [boundary] ⇌ D-Lactate [cytosol]. t_D-Lactate, no gene assigned.
- Ethanol [boundary] ⇌ Ethanol [cytosol]. t_Ethanol, no gene assigned.
- Formate [boundary] ⇌ Formate [cytosol]. t_Formate, no gene assigned.
- H2 [boundary] ⇌ H2 [cytosol]. t_H2, no gene assigned.
- L-Lactate [boundary] ⇌ L-Lactate [cytosol]. t_L-Lactate, no gene assigned.
- Nitrite [boundary] ⇌ Nitrite [cytosol]. t_Nitrite, no gene assigned.
- Phosphate [boundary] ⇌ Phosphate [cytosol]. t_Phosphate, no gene assigned.
- Propionate [boundary] ⇌ Propionate [cytosol]. t_Propionate, no gene assigned.
- O2 [boundary] ⇌ O2 [cytosol]. t_O2, no gene assigned.
- D-Glucose [boundary] ⇌ D-Glucose [cytosol]. t_D-Glucose, no gene assigned.
- CO2 [boundary] ⇌ CO2 [cytosol]. t_CO2, no gene assigned.
- Acetate [boundary] ⇌ Acetate [cytosol]. t_Acetate, no gene assigned.
- Succinate [boundary] ⇌ Succinate [cytosol]. t_Succinate, no gene assigned.
- (S,S)-2,3-Butanediol [boundary] ⇌ (S,S)-2,3-Butanediol [cytosol]. t_(S,S)-2,3-Butanediol, no gene assigned.
- H2S [boundary] ⇌ H2S [cytosol]. t_H2S, no gene assigned.
- Fe2+ [boundary] ⇌ Fe2+ [cytosol]. t_Fe2, no gene assigned.
- fe3 [boundary] ⇌ fe3 [cytosol]. t_fe3, no gene assigned.
- Acetaldehyde [boundary] ⇌ Acetaldehyde [cytosol]. t_Acetaldehyde, no gene assigned.
- Adenosine [boundary] ⇌ Adenosine [cytosol]. t_Adenosine, no gene assigned.
- Allantoin [boundary] ⇌ Allantoin [cytosol]. t_Allantoin, no gene assigned.
- AMP [boundary] ⇌ AMP [cytosol]. t_AMP, no gene assigned.
- Amylotriose [boundary] ⇌ Amylotriose [cytosol]. t_Amylotriose, no gene assigned.
- BIOT [boundary] ⇌ BIOT [cytosol]. t_BIOT, no gene assigned.
- Choline [boundary] ⇌ Choline [cytosol]. t_Choline, no gene assigned.
- Cytidine [boundary] ⇌ Cytidine [cytosol]. t_Cytidine, no gene assigned.
- Cytosine [boundary] ⇌ Cytosine [cytosol]. t_Cytosine, no gene assigned.
- D-Alanine [boundary] ⇌ D-Alanine [cytosol]. t_DAlanine, no gene assigned.
- Deoxyadenosine [boundary] ⇌ Deoxyadenosine [cytosol]. t_Deoxyadenosine, no gene assigned.
- Deoxycytidine [boundary] ⇌ Deoxycytidine [cytosol]. t_Deoxycytidine, no gene assigned.
- Deoxyguanosine [boundary] ⇌ Deoxyguanosine [cytosol]. t_Deoxyguanosine, no gene assigned.
- Deoxyinosine [boundary] ⇌ Deoxyinosine [cytosol]. t_Deoxyinosine, no gene assigned.
- Deoxyuridine [boundary] ⇌ Deoxyuridine [cytosol]. t_Deoxyuridine, no gene assigned.
- D-Ribose [boundary] ⇌ D-Ribose [cytosol]. t_DRibose, no gene assigned.
- D-Serine [boundary] ⇌ D-Serine [cytosol]. t_DSerine, no gene assigned.
- GLUM [boundary] ⇌ GLUM [cytosol]. t_GLUM, no gene assigned.
- Glycerol [boundary] ⇌ Glycerol [cytosol]. t_Glycerol, no gene assigned.
- GSH [boundary] ⇌ GSH [cytosol]. t_GSH, no gene assigned.
- Guanine [boundary] ⇌ Guanine [cytosol]. t_Guanine, no gene assigned.
- H2S2O3 [boundary] ⇌ H2S2O3 [cytosol]. t_H2S2O3, no gene assigned.
- Heme [boundary] ⇌ Heme [cytosol]. t_Heme, no gene assigned.
- Homocysteine [boundary] ⇌ Homocysteine [cytosol]. t_Homocysteine, no gene assigned.
- HYXN [boundary] ⇌ HYXN [cytosol]. t_HYXN, no gene assigned.
- Inosine [boundary] ⇌ Inosine [cytosol]. t_Inosine, no gene assigned.
- LACT [boundary] ⇌ LACT [cytosol]. t_LACT, no gene assigned.
- L-Alanine [boundary] ⇌ L-Alanine [cytosol]. t_LAlanine, no gene assigned.
- L-Arabinose [boundary] ⇌ L-Arabinose [cytosol]. t_LArabinose, no gene assigned.
- L-Arginine [boundary] ⇌ L-Arginine [cytosol]. t_LArginine, no gene assigned.
- L-Asparagine [boundary] ⇌ L-Asparagine [cytosol]. t_LAsparagine, no gene assigned.
- L-Aspartate [boundary] ⇌ L-Aspartate [cytosol]. t_LAspartate, no gene assigned.
- L-Cysteine [boundary] ⇌ L-Cysteine [cytosol]. t_LCysteine, no gene assigned.
- L-Glutamate [boundary] ⇌ L-Glutamate [cytosol]. t_LGlutamate, no gene assigned.
- L-Glutamine [boundary] ⇌ L-Glutamine [cytosol]. t_LGlutamine, no gene assigned.
- L-Histidine [boundary] ⇌ L-Histidine [cytosol]. t_LHistidine, no gene assigned.
- L-Inositol [boundary] ⇌ L-Inositol [cytosol]. t_LInositol, no gene assigned.
- L-Isoleucine [boundary] ⇌ L-Isoleucine [cytosol]. t_LIsoleucine, no gene assigned.
- L-Leucine [boundary] ⇌ L-Leucine [cytosol]. t_LLeucine, no gene assigned.
- L-Lysine [boundary] ⇌ L-Lysine [cytosol]. t_LLysine, no gene assigned.
- L-Methionine [boundary] ⇌ L-Methionine [cytosol]. t_LMethionine, no gene assigned.
- L-Phenylalanine [boundary] ⇌ L-Phenylalanine [cytosol]. t_LPhenylalanine, no gene assigned.
- L-Threonine [boundary] ⇌ L-Threonine [cytosol]. t_LThreonine, no gene assigned.
- L-Tryptophan [boundary] ⇌ L-Tryptophan [cytosol]. t_LTryptophan, no gene assigned.
- L-Tyrosine [boundary] ⇌ L-Tyrosine [cytosol]. t_LTyrosine, no gene assigned.
- L-Valine [boundary] ⇌ L-Valine [cytosol]. t_LValine, no gene assigned.
- Maltose [boundary] ⇌ Maltose [cytosol]. t_Maltose, no gene assigned.
- Niacin [boundary] ⇌ Niacin [cytosol]. t_Niacin, no gene assigned.
- Ornithine [boundary] ⇌ Ornithine [cytosol]. t_Ornithine, no gene assigned.
- PPi [boundary] ⇌ PPi [cytosol]. t_PPi, no gene assigned.
- Pyridoxol [boundary] ⇌ Pyridoxol [cytosol]. t_Pyridoxol, no gene assigned.
- XAN [boundary] ⇌ XAN [cytosol]. t_XAN, no gene assigned.
- 5'-Deoxyadenosine [boundary] ⇌ 5'-Deoxyadenosine [cytosol]. t_5Deoxyadenosine, no gene assigned.
- Acetoacetate [boundary] ⇌ Acetoacetate [cytosol]. t_Acetoacetate, no gene assigned.
- BET [boundary] ⇌ BET [cytosol]. t_BET, no gene assigned.
- Calomide [boundary] ⇌ Calomide [cytosol]. t_Calomide, no gene assigned.
- Carnosine [boundary] ⇌ Carnosine [cytosol]. t_Carnosine, no gene assigned.
- Cbl [boundary] ⇌ Cbl [cytosol]. t_Cbl, no gene assigned.
- Citrate [boundary] ⇌ Citrate [cytosol]. t_Citrate, no gene assigned.
- Cys-Gly [boundary] ⇌ Cys-Gly [cytosol]. t_CysGly, no gene assigned.
- Dulcose [boundary] ⇌ Dulcose [cytosol]. t_Dulcose, no gene assigned.
- Glycine [boundary] ⇌ Glycine [cytosol]. t_Glycine, no gene assigned.
- Glycolaldehyde [boundary] ⇌ Glycolaldehyde [cytosol]. t_Glycolaldehyde, no gene assigned.
- L-Proline [boundary] ⇌ L-Proline [cytosol]. t_LProline, no gene assigned.
- Maltohexaose [boundary] ⇌ Maltohexaose [cytosol]. t_Maltohexaose, no gene assigned.
- Methanol [boundary] ⇌ Methanol [cytosol]. t_Methanol, no gene assigned.
- N-Acetyl-D-glucosamine [boundary] ⇌ N-Acetyl-D-glucosamine [cytosol]. t_NAcetylDglucosamine, no gene assigned.
- Putrescine [boundary] ⇌ Putrescine [cytosol]. t_Putrescine, no gene assigned.
- Pyridoxal [boundary] ⇌ Pyridoxal [cytosol]. t_Pyridoxal, no gene assigned.
- Riboflavin [boundary] ⇌ Riboflavin [cytosol]. t_Riboflavin, no gene assigned.
- Salicin [boundary] ⇌ Salicin [cytosol]. t_Salicin, no gene assigned.
- Sorbitol [boundary] ⇌ Sorbitol [cytosol]. t_Sorbitol, no gene assigned.
- Spermidine [boundary] ⇌ Spermidine [cytosol]. t_Spermidine, no gene assigned.
- Sucrose [boundary] ⇌ Sucrose [cytosol]. t_Sucrose, no gene assigned.
- Taurine [boundary] ⇌ Taurine [cytosol]. t_Taurine, no gene assigned.
- Thiamin [boundary] ⇌ Thiamin [cytosol]. t_Thiamin, no gene assigned.
- Thymidine [boundary] ⇌ Thymidine [cytosol]. t_Thymidine, no gene assigned.
- Thyminose [boundary] ⇌ Thyminose [cytosol]. t_Thyminose, no gene assigned.
- TRHL [boundary] ⇌ TRHL [cytosol]. t_TRHL, no gene assigned.
- Tryptamine [boundary] ⇌ Tryptamine [cytosol]. t_Tryptamine, no gene assigned.
- Tyramine [boundary] ⇌ Tyramine [cytosol]. t_Tyramine, no gene assigned.
- Uracil [boundary] ⇌ Uracil [cytosol]. t_Uracil, no gene assigned.
- Uridine [boundary] ⇌ Uridine [cytosol]. t_Uridine, no gene assigned.
- Ursin [boundary] ⇌ Ursin [cytosol]. t_Ursin, no gene assigned.
- Mn2+ [boundary] ⇌ Mn2+ [cytosol]. t_Mn2+, no gene assigned.
- Formaldehyde [boundary] ⇌ Formaldehyde [cytosol]. t_Formaldehyde, no gene assigned.
- Fumarate [boundary] ⇌ Fumarate [cytosol]. t_Fumarate, no gene assigned.
- Oxidized glutathione [boundary] ⇌ Oxidized glutathione [cytosol]. t_Oxidized glutathione, no gene assigned.
- Adenine [boundary] ⇌ Adenine [cytosol]. t_Adenine, no gene assigned.
- Nicotinamide [boundary] ⇌ Nicotinamide [cytosol]. t_Nicotinamide, no gene assigned.
- 4-Hydroxybenzoate [boundary] ⇌ 4-Hydroxybenzoate [cytosol]. t_4-Hydroxybenzoate, no gene assigned.
- Co2+ [boundary] ⇌ Co2+ [cytosol]. t_Co2+, no gene assigned.
- D-Arabinose [boundary] ⇌ D-Arabinose [cytosol]. t_D-Arabinose, no gene assigned.
- D-Glutamate [boundary] ⇌ D-Glutamate [cytosol]. t_D-Glutamate, no gene assigned.
- Nitrate [boundary] ⇌ Nitrate [cytosol]. t_Nitrate, no gene assigned.
- Chorismate [boundary] ⇌ Chorismate [cytosol]. t_Chorismate, no gene assigned.
- Folate [boundary] ⇌ Folate [cytosol]. t_Folate, no gene assigned.
- N-Acetyl-D-mannosamine [boundary] ⇌ N-Acetyl-D-mannosamine [cytosol]. t_N-Acetyl-D-mannosamine, no gene assigned.
- Siroheme [boundary] ⇌ Siroheme [cytosol]. t_Siroheme, no gene assigned.
- Selenate [boundary] ⇌ Selenate [cytosol]. t_Selenate, no gene assigned.
- Menaquinone 7 [boundary] ⇌ Menaquinone 7 [cytosol]. t_Menaquinone 7, no gene assigned.
- NADH [cytosol] + 5 H+ [cytosol] + Menaquinone 7 [cytosol] → NAD [cytosol] + mql7 [cytosol] + 4 H+ [extracellularC]. NADH dehydrogenase (menaquinone-7 & 4 protons) (EC 1.6.5.3), no gene assigned.
- NADH [cytosol] + 3 H+ [cytosol] + Menaquinone 7 [cytosol] → NAD [cytosol] + mql7 [cytosol] + 2 H+ [extracellularC]. NADH dehydrogenase (Menaquinone 7 & 2 protons), no gene assigned.
- 2-Demethylmenaquinone 8 [boundary] ⇌ 2-Demethylmenaquinone 8 [cytosol]. t_2-Demethylmenaquinone 8, no gene assigned.
- NADH [cytosol] + 2-Demethylmenaquinone 8 [cytosol] + H+ [extracellularC] → NAD [cytosol] + 2-Demethylmenaquinol 8 [cytosol]. NADH dehydrogenase (demethylmenaquinone-8 & 3 protons) (periplasm) (EC 1.6.5.3), no gene assigned.
- NADH [cytosol] + 3.8 H+ [cytosol] + 2-Demethylmenaquinone 8 [cytosol] → NAD [cytosol] + 2-Demethylmenaquinol 8 [cytosol] + 2.8 H+ [extracellularC]. NADH dehydrogenase (demethylmenaquinone-8 & 2.8 protons) (EC 1.6.5.3), no gene assigned.
- Menaquinone 8 [boundary] ⇌ Menaquinone 8 [cytosol]. t_Menaquinone 8, no gene assigned.
- NADH [cytosol] + 4 H+ [cytosol] + Menaquinone 8 [cytosol] → NAD [cytosol] + Menaquinol 8 [cytosol] + 3 H+ [extracellularC]. NADH dehydrogenase (menaquinone-8 & 3 protons) (periplasm) (EC 1.6.5.3), no gene assigned.
- NADH [cytosol] + 3 H+ [cytosol] + Menaquinone 8 [cytosol] → NAD [cytosol] + Menaquinol 8 [cytosol] + 2 H+ [extracellularC]. NADH dehydrogenase (menaquinone-8 & 2 protons) (EC 1.6.5.3), no gene assigned.
- Ubiquinone-8 [boundary] ⇌ Ubiquinone-8 [cytosol]. t_Ubiquinone-8, no gene assigned.
- 2-Oxobutyrate [boundary] ⇌ 2-Oxobutyrate [cytosol]. t_2-Oxobutyrate, no gene assigned.
- 3MOP [boundary] ⇌ 3MOP [cytosol]. t_3MOP, no gene assigned.
- ABEE [boundary] ⇌ ABEE [cytosol]. t_ABEE, no gene assigned.
- Neu5Ac [boundary] ⇌ Neu5Ac [cytosol]. t_Neu5Ac, no gene assigned.
- Glycerol-3-phosphate [boundary] ⇌ Glycerol-3-phosphate [cytosol]. t_Glycerol-3-phosphate, no gene assigned.
- H+ [boundary] ⇌ H+ [cytosol]. t_H+, no gene assigned.
- indol [boundary] ⇌ indol [cytosol]. t_indol, no gene assigned.
- Nicotinamide ribonucleotide [boundary] ⇌ Nicotinamide ribonucleotide [cytosol]. t_Nicotinamide ribonucleotide, no gene assigned.
- PAN [boundary] ⇌ PAN [cytosol]. t_PAN, no gene assigned.
- Pyridoxal phosphate [boundary] ⇌ Pyridoxal phosphate [cytosol]. t_Pyridoxal phosphate, no gene assigned.
- Zn2+ [boundary] ⇌ Zn2+ [cytosol]. t_Zn2+, no gene assigned.
- 1,2-Diacyl-sn-glycerol dioctadecanoyl [boundary] ⇌ 1,2-Diacyl-sn-glycerol dioctadecanoyl [cytosol]. t_1,2-Diacyl-sn-glycerol dioctadecanoyl, no gene assigned.
- meso-2,6-Diaminopimelate [boundary] ⇌ meso-2,6-Diaminopimelate [cytosol]. t_meso-2,6-Diaminopimelate, no gene assigned.
- L-Serine [boundary] ⇌ L-Serine [cytosol]. t_L-Serine, no gene assigned.
- D-Fructose [boundary] ⇌ D-Fructose [cytosol]. t_D-Fructose, no gene assigned.
- D-Mannose [boundary] ⇌ D-Mannose [cytosol]. t_D-Mannose, no gene assigned.
- Cholesterol [boundary] ⇌ Cholesterol [cytosol]. t_Cholesterol, no gene assigned.
- Oxalate [boundary] ⇌ Oxalate [cytosol]. t_Oxalate, no gene assigned.
- D-Mannitol [boundary] ⇌ D-Mannitol [cytosol]. t_D-Mannitol, no gene assigned.
- L-Rhamnose [boundary] ⇌ L-Rhamnose [cytosol]. t_L-Rhamnose, no gene assigned.
- beta D-Galactose [boundary] ⇌ beta D-Galactose [cytosol]. t_beta D-Galactose, no gene assigned.
- L-Fucose [boundary] ⇌ L-Fucose [cytosol]. t_L-Fucose, no gene assigned.
- Arabinan [boundary] ⇌ Arabinan [cytosol]. t_Arabinan, no gene assigned.
- Starch [boundary] ⇌ Starch [cytosol]. t_Starch, no gene assigned.
- octanoate [boundary] ⇌ octanoate [cytosol]. t_octanoate, no gene assigned.
- Melibiose [boundary] ⇌ Melibiose [cytosol]. t_Melibiose, no gene assigned.
- Amylose [boundary] ⇌ Amylose [cytosol]. t_Amylose, no gene assigned.
- Melitose [boundary] ⇌ Melitose [cytosol]. t_Raffinose_Melitose, no gene assigned.
- Isovaleric acid [boundary] ⇌ Isovaleric acid [cytosol]. t_Isovaleric_acid, no gene assigned.
- H2O2 [boundary] ⇌ H2O2 [cytosol]. t_H2O2, no gene assigned.
- NADH [cytosol] + 4 H+ [cytosol] + Ubiquinone-8 [cytosol] → NAD [cytosol] + Ubiquinol-8 [cytosol] + 3 H+ [extracellularC]. NADH dehydrogenase (ubiquinone-8 & 3 protons) (periplasm) (EC 1.6.5.3), no gene assigned.
- QH2 [cytosol] → Q [cytosol] + 2 H+ [extracellularC]. NADH:ubiquinone oxidoreductase (EC 1.6.5.3, 1.6.99.3), no gene assigned.
- NADH [cytosol] + 5 H+ [cytosol] + Ubiquinone-8 [cytosol] → NAD [cytosol] + Ubiquinol-8 [cytosol] + 4 H+ [extracellularC]. NADH dehydrogenase (ubiquinone-8 & 4 protons) (EC 1.6.5.3), no gene assigned.
- NADH [cytosol] + 5 H+ [cytosol] + methylmenaquinone 7 [cytosol] → NAD [cytosol] + methymenaquinol 7 [cytosol] + 4 H+ [extracellularC]. NADH dehydrogenase (methylmenaquinone-7 & 4 protons) (EC 1.6.5.3), no gene assigned.
- NADH [cytosol] + 4.5 H+ [cytosol] + Ubiquinone-8 [cytosol] → NAD [cytosol] + Ubiquinol-8 [cytosol] + 3.5 H+ [extracellularC]. NADH dehydrogenase (ubiquinone-8 & 3.5 protons) (EC 1.6.5.3), no gene assigned.
- Sulfite [boundary] ⇌ Sulfite [cytosol]. t_Sulfite, no gene assigned.
- N2 [boundary] ⇌ N2 [cytosol]. t_Nitrogen, no gene assigned.